A KEGG organism pathway
Organism: Tupaia chinensis (Chinese tree shrew) (Eukaryotes > Animals > Mammals > Scandentia)
Genes are placed on KEGG's reference pathway by orthology. The organism may not use every step.

[Genes]
  SKP1 (102483646): S-phase kinase associated protein 1 [K03094]
  CSNK2B (102470309): casein kinase 2 beta [K03115]
  MAX (102480187): MYC associated factor X [K04453]
  EP300 (102468175): E1A binding protein p300 [K04498; EC 2.3.1.48]
  CREBBP (102484800): CREB binding protein [K04498; EC 2.3.1.48]
  TFDP1 (102471617): transcription factor Dp-1 [K04683]
  HDAC1 (102468100): histone deacetylase 1 [K06067; EC 3.5.1.98]
  HDAC2 (102503291): histone deacetylase 2 [K06067; EC 3.5.1.98]
  102468207: ubiquitin-conjugating enzyme E2 2 [K06689; EC 2.3.2.23]
  UBE2D3 (102468602): ubiquitin conjugating enzyme E2 D3 [K06689; EC 2.3.2.23]
  102483855: ubiquitin-conjugating enzyme E2 D3-like [K06689; EC 2.3.2.23]
  UBE2D4 (102486718): ubiquitin conjugating enzyme E2 D4 (putative) [K06689; EC 2.3.2.23]
  UBE2D2 (102489541): ubiquitin conjugating enzyme E2 D2 [K06689; EC 2.3.2.23]
  UBE2D1 (102497366): ubiquitin conjugating enzyme E2 D1 [K06689; EC 2.3.2.23]
  BAP1 (102498644): BRCA1 associated protein 1 [K08588; EC 3.4.19.12]
  YY2 (102475042): YY2 transcription factor [K09201]
  YY1 (102499832): YY1 transcription factor [K09201]
  E2F6 (102489815): E2F transcription factor 6 [K09390]
  FOXK1 (102472055): forkhead box K1 [K09404]
  FOXK2 (102491409): forkhead box K2 [K09404]
  OGT (102479359): O-linked N-acetylglucosamine (GlcNAc) transferase [K09667; EC 2.4.1.255]
  KDM2A (102482421): lysine demethylase 2A [K10276; EC 1.14.11.27]
  KDM2B (102488934): lysine demethylase 2B [K10276; EC 1.14.11.27]
  RNF2 (102472346): ring finger protein 2 [K10695; EC 2.3.2.27]
  RING1 (102483730): ring finger protein 1 [K10695; EC 2.3.2.27]
  RBBP4 (102500761): RB binding protein 4, chromatin remodeling factor [K10752]
  EZH2 (102495627): enhancer of zeste 2 polycomb repressive complex 2 subunit [K11430; EC 2.1.1.356]
  CBX4 (102500125): E3 SUMO-protein ligase CBX4 [K11452; EC 2.3.2.-]
  CBX6 (102503424): chromobox protein 6 [K11453]
  CBX7 (102484044): chromobox protein 7 [K11454]
  CBX8 (102476983): chromobox protein 8 [K11455]
  PHC1 (102485277): polyhomeotic-like protein 1 [K11456]
  PHC2 (102492064): polyhomeotic-like protein 2 [K11457]
  PHC3 (102471107): polyhomeotic-like protein 3 [K11458]
  BMI1 (102481741): polycomb group RING finger protein 4 [K11459]
  PCGF2 (102470883): polycomb group RING finger protein 2 [K11460]
  SCMH1 (102480118): polycomb protein SCMH1 [K11461]
  EED (102496493): polycomb protein EED [K11462]
  SUZ12 (102498645): polycomb protein SUZ12 [K11463]
  SCML1 (102499659): sex comb on midleg-like protein 1 [K11464]
  SCML2 (102500909): sex comb on midleg-like protein 2 [K11465]
  PHF1 (102479106): PHD finger protein 1 [K11467]
  YAF2 (102486176): YY1-associated factor 2 [K11468]
  RYBP (102475294): RING1 and YY1-binding protein [K11469]
  PCGF6 (102501114): polycomb group RING finger protein 6 [K11470]
  ASXL1 (102468626): additional sex combs-like protein [K11471]
  ASXL2 (102491820): additional sex combs-like protein [K11471]
  ASXL3 (102499327): additional sex combs-like protein [K11471]
  JARID2 (102479696): protein Jumonji [K11478]
  AURKB (102489231): aurora kinase B [K11479; EC 2.7.11.1]
  MTF2 (102486223): metal response element binding transcription factor 2 [K11485]
  PHF19 (102493159): PHD finger protein 19 [K11486]
  PCGF1 (102468039): polycomb group RING finger protein 1 [K11487]
  PCGF3 (102495663): polycomb group RING finger protein 3 [K11488]
  PCGF5 (102488500): polycomb group RING finger protein 5 [K11489]
  CBX3 (102497505): chromobox protein 3 [K11586]
  106735098: chromobox protein 3 [K11586]
  RBBP7 (102487743): histone-binding protein RBBP7 [K11659]
  DCAF7 (102494869): DDB1- and CUL4-associated factor 7 [K11805]
  USP7 (102486409): ubiquitin specific peptidase 7 [K11838; EC 3.4.19.12]
  USP16 (102489048): ubiquitin specific peptidase 16 [K11844; EC 3.4.19.12]
  102493178: ubiquitin carboxyl-terminal hydrolase 16-like [K11844; EC 3.4.19.12]
  USP45 (102495212): ubiquitin specific peptidase 45 [K11844; EC 3.4.19.12]
  TEX10 (102486011): pre-rRNA-processing protein IPI1 [K14827]
  WDR5B (102475039): WD repeat domain 5B [K14963]
  WDR5 (102501799): WD repeat domain 5 [K14963]
  HCFC1 (102473959): host cell factor 1 [K14966]
  EZH1 (102485788): enhancer of zeste 1 polycomb repressive complex 2 subunit [K17451; EC 2.1.1.356]
  AEBP2 (102478336): AE binding protein 2 [K17452]
  AUTS2 (102471722): autism susceptibility gene 2 protein [K23214]
  MBD5 (102486087): methyl-CpG-binding domain protein 5 [K23219]
  MGA (102474740): MAX gene-associated protein [K23399]
  BCORL1 (102472686): BCL-6 corepressor-like protein 1 [K26199]
  FBRS (102500816): fibrosin-1 [K26253]
  EPOP (106733592): elongin BC and Polycomb repressive complex 2-associated protein [K26259]
  LCOR (102483292): ligand-dependent corepressor [K26260]
  SFMBT1 (102488421): scm-like with four MBT domains protein [K26269]
  SFMBT2 (102497668): scm-like with four MBT domains protein [K26269]
  MBD6 (102499806): methyl-CpG-binding domain protein 6 [K26585]

This pathway is Polycomb repressive complex - Tupaia chinensis (Chinese tree shrew).
KEGG pathway tup03083
Class: Genetic Information Processing > Chromosome
